Glycolysis in Turneriella parva DSM 21527

Genome GCF_000266885.1 (Spirochaetota); 11 of 18 orthologous groups present.

- Pgi, Glucose-6-phosphate isomerase (COG0166; EC 5.3.1.9): TURPA_RS15345 (WP_014804219.1, 416 aa)
- PfkA, 6-phosphofructokinase, ATP- or PPi-dependent (COG0205; EC 2.7.1.11;EC 2.7.1.90): TURPA_RS01915 (WP_014801594.1, 328 aa), TURPA_RS04780 (WP_014802157.1, 327 aa)
- RbsK, 6-phosphofructokinase, ribokinase family (COG0524; EC 2.7.1.11): TURPA_RS19950 (WP_014805077.1, 303 aa)
- FbaB, Fructose bisphosphate aldolase, class IA (COG1830; EC 4.1.2.13): TURPA_RS03090 (WP_014801818.1, 353 aa)
- TpiA, Triosephosphate isomerase (COG0149; EC 5.3.1.1): TURPA_RS11000 (WP_014803381.1, 250 aa)
- GapA, Glyceraldehyde-3-phosphate dehydrogenase (COG0057; EC 1.2.1.12): TURPA_RS00360 (WP_014801288.1, 333 aa)
- Pgk, 3-phosphoglycerate kinase (COG0126; EC 2.7.2.3): TURPA_RS15765 (WP_014804302.1, 398 aa)
- GpmA, Phosphoglycerate mutase, BPG-dependent (COG0588; EC 5.4.2.11): TURPA_RS11110 (WP_014803403.1, 226 aa)
- GpmI, Phosphoglycerate mutase, BPG-independent (COG0696; EC 5.4.2.12): TURPA_RS00435 (WP_014801304.1, 316 aa)
- Eno, Enolase (COG0148; EC 4.2.1.11): TURPA_RS10410 (WP_041948452.1, 438 aa)
- PykF, Pyruvate kinase (COG0469; EC 2.7.1.40): TURPA_RS15490 (WP_014804248.1, 468 aa)
Not found in this genome: Glk (COG0837), Hxk (COG5026), OxdD (COG2140), Pfk2 (COG4809), Fba (COG0191), Fba1 (COG3588), ApgM (COG3635)
